Teichoic acid biosynthesis - Rhizobium rhododendri
KEGG pathway rrho00552
Organism: Rhizobium rhododendri (Prokaryotes > Bacteria > Alphaproteobacteria > Rhizobium)
The steps and any description are KEGG's general ones. This genome's genes are matched to them by orthology.
Only part of this genome's gene assignments is listed here.
Class: Metabolism > Glycan biosynthesis and metabolism

Teichoic acids (TAs) are a class of cell surface glycopolymers found in the cell wall of Gram-positive bacteria. They are anionic polymers consisting of glycerol phosphate (GroP) or ribitol phosphate (RboP) repeat units linked by phosphodiester bonds. There are two types of teichoic acids: wall teichoic acid (WTA), which is attached to peptidoglycan by a disaccharide linkage unit, and lipoteichoic acid (LTA), which is attached to the plasma membrane by the Glc-DAG anchor. The repat units of both WTA and LTA may further be modified by glycosyl residues and/or D-alanine esters, generating structural variations.

Reactions
  di-trans,poly-cis-Undecaprenyl diphosphate => di-trans,poly-cis-Undecaprenyl phosphate. di-trans,poly-cis-Undecaprenyl diphosphate + H2O <=> di-trans,poly-cis-Undecaprenyl phosphate + Orthophosphate (R05627, EC 3.6.1.27). Catalysed by undecaprenyl-diphosphatase: PR018_17225, PR018_25175; undecaprenyl-diphosphatase: PR018_25195.
  UDP-N-acetyl-alpha-D-glucosamine => UDP-2-acetamido-4-dehydro-2,6-dideoxyglucose. UDP-N-acetyl-alpha-D-glucosamine <=> UDP-2-acetamido-4-dehydro-2,6-dideoxyglucose + H2O (R10266, EC 4.2.1.135). Catalysed by UDP-N-acetylglucosamine 4,6-dehydratase: PR018_16915, PR018_19400.
